Organism: Beta vulgaris subsp. vulgaris
Source: MapMan bin assignment (MapMan store resource 534)

Genes assigned to this bin (3):
- bv1_012680_jnor
- bv4_080490_zeag
- bv8_191420_wixg

MapMan bin: RNA biosynthesis > RNA polymerase II-dependent transcription > RNA polymerase-II assembly and nuclear import > assembly factor (RPAP3)
Identifier: 15.3.1.1
Parent bin: RNA biosynthesis > RNA polymerase II-dependent transcription > RNA polymerase-II assembly and nuclear import
